One subsystem of EMBL GEMs Agrococcus lahaulensis DSM 17612, a genome-scale metabolic model of Agrococcus lahaulensis DSM 17612: 3 reactions and 3 genes.
The model file names no subsystems; reactions are grouped by the subsystem or pathway that their identifiers have in BiGG, VMH, KEGG or MetaCyc, so a group may be only a fragment of its pathway.

1. Fatty acid  CoA ligase  hexadecanoate, EC 6.2.1.3
   ATP + Coenzyme A + Hexadecanoate (n-C16:0) → AMP + Palmitoyl-CoA (n-C16:0CoA) + Diphosphate  (cytosol)
   Genes: WP_035254227.1 or WP_035254716.1 or WP_035254935.1

2. Fatty acid  CoA ligase  hexadecenoate
   ATP + Coenzyme A + Hexadecenoate (n-C16:1) → AMP + Hexadecenoyl-CoA (n-C16:1CoA) + Diphosphate  (cytosol)
   Genes: WP_035254227.1 or WP_035254716.1

3. Fatty acid  CoA ligase  octadecenoate
   ATP + Coenzyme A + Octadecenoate (n-C18:1) → AMP + Octadecenoyl-CoA (n-C18:1CoA) + Diphosphate  (cytosol)
   Genes: WP_035254227.1 or WP_035254716.1

Genes: WP_035254227.1, WP_035254716.1, WP_035254935.1

Subsystem: Fatty acid activation